# Lipoic acid metabolism - Streptomyces subrutilus
KEGG pathway ssub00785
Organism: Streptomyces subrutilus (Prokaryotes > Bacteria > Actinomycetota > Streptomyces)
Derived from the reference map by orthology, which does not show that the pathway is active here.
Class: Metabolism > Metabolism of cofactors and vitamins

Pyruvate oxidation, pyruvate => acetyl-CoA (module M00307, complete in this genome)
1. Pyruvate + Thiamin diphosphate => 2-(alpha-Hydroxyethyl)thiamine diphosphate. Pyruvate + Thiamin diphosphate <=> 2-(alpha-Hydroxyethyl)thiamine diphosphate + CO2 (R00014, EC 1.2.4.1). Catalysed by pyruvate dehydrogenase E1 component: aceE (CP968_22945), aceE (CP968_23765).
2. 2-(alpha-Hydroxyethyl)thiamine diphosphate + Enzyme N6-(lipoyl)lysine <=> [Dihydrolipoyllysine-residue acetyltransferase] S-acetyldihydrolipoyllysine + Thiamin diphosphate (R03270, EC 1.2.4.1). Catalysed by pyruvate dehydrogenase E1 component: aceE.
3. [Dihydrolipoyllysine-residue acetyltransferase] S-acetyldihydrolipoyllysine => Acetyl-CoA + Enzyme N6-(dihydrolipoyl)lysine. Acetyl-CoA + Enzyme N6-(dihydrolipoyl)lysine <=> CoA + [Dihydrolipoyllysine-residue acetyltransferase] S-acetyldihydrolipoyllysine (R02569, EC 2.3.1.12). Catalysed by pyruvate dehydrogenase E2 component (dihydrolipoyllysine-residue acetyltransferase): sucB (CP968_23775).
- Alternative to steps 1-3: Pyruvate => Acetyl-CoA. Pyruvate + CoA + NAD+ <=> Acetyl-CoA + CO2 + NADH + H+ (R00209, EC 1.2.1.104). Catalysed by pyruvate dehydrogenase E1 component: aceE; dihydrolipoyl dehydrogenase: lpdA (CP968_23780); pyruvate dehydrogenase E2 component (dihydrolipoyllysine-residue acetyltransferase): sucB.
4. Enzyme N6-(dihydrolipoyl)lysine <=> Enzyme N6-(lipoyl)lysine. Enzyme N6-(dihydrolipoyl)lysine + NAD+ <=> Enzyme N6-(lipoyl)lysine + NADH + H+ (R07618, EC 1.8.1.4). Catalysed by dihydrolipoyl dehydrogenase: lpdA.

Lipoic acid biosynthesis, plants and bacteria, octanoyl-ACP => dihydrolipoyl-E2/H (module M00881, complete in this genome)
1. Octanoyl-[acp] => [Lipoyl-carrier protein E2]-N6-octanoyl-L-lysine. Octanoyl-[acp] + Lipoyl-carrier protein E2 <=> [Lipoyl-carrier protein E2]-N6-octanoyl-L-lysine + Acyl-carrier protein (R12427, EC 2.3.1.181). Catalysed by lipoyl(octanoyl) transferase: lipB (CP968_23715).
2. [Lipoyl-carrier protein E2]-N6-octanoyl-L-lysine => Enzyme N6-(dihydrolipoyl)lysine. [Lipoyl-carrier protein E2]-N6-octanoyl-L-lysine + [Fe-S] cluster scaffold protein carrying a [4Fe-4S]2+ cluster + 2 S-Adenosyl-L-methionine + 2 Reduced [2Fe-2S] ferredoxin + 8 H+ <=> Enzyme N6-(dihydrolipoyl)lysine + [Fe-S] cluster scaffold protein + 2 Hydrogen sulfide + 4 Fe2+ + 2 L-Methionine + 2 5'-Deoxyadenosine + 2 Oxidized [2Fe-2S] ferredoxin (R12423, EC 2.8.1.8). Catalysed by lipoyl synthase: lipA (CP968_23720).
3. From the substrate of step 1: Octanoyl-[acp] => [Glycine cleavage system H]-N6-octanoyl-L-lysine. Octanoyl-[acp] + Glycine cleavage system H <=> [Glycine cleavage system H]-N6-octanoyl-L-lysine + Acyl-carrier protein (R12428, EC 2.3.1.181). Catalysed by lipoyl(octanoyl) transferase: lipB.
4. [Glycine cleavage system H]-N6-octanoyl-L-lysine => Dihydrolipoylprotein. [Glycine cleavage system H]-N6-octanoyl-L-lysine + [Fe-S] cluster scaffold protein carrying a [4Fe-4S]2+ cluster + 2 S-Adenosyl-L-methionine + 2 Reduced [2Fe-2S] ferredoxin + 8 H+ <=> Dihydrolipoylprotein + [Fe-S] cluster scaffold protein + 2 Hydrogen sulfide + 4 Fe2+ + 2 L-Methionine + 2 5'-Deoxyadenosine + 2 Oxidized [2Fe-2S] ferredoxin (R12424, EC 2.8.1.8). Catalysed by lipoyl synthase: lipA.

Glycine cleavage system (module M00621, complete in this genome)
1. Glycine + Lipoylprotein <=> [Protein]-S8-aminomethyldihydrolipoyllysine + CO2 (R03425, EC 1.4.4.2). Catalysed by glycine cleavage system P protein (glycine dehydrogenase): gcvP (CP968_27765).
2. [Protein]-S8-aminomethyldihydrolipoyllysine + Tetrahydrofolate <=> Dihydrolipoylprotein + 5,10-Methylenetetrahydrofolate + Ammonia (R04125, EC 2.1.2.10). Catalysed by glycine cleavage system T protein (aminomethyltransferase): gcvT (CP968_10420).
3. Dihydrolipoylprotein <=> Lipoylprotein. Dihydrolipoylprotein + NAD+ <=> Lipoylprotein + NADH + H+ (R03815, EC 1.8.1.4). Catalysed by dihydrolipoyl dehydrogenase: lpdA.
4. From the substrate of step 2: Glycine + Tetrahydrofolate => Ammonia + 5,10-Methylenetetrahydrofolate. Glycine + Tetrahydrofolate + NAD+ <=> 5,10-Methylenetetrahydrofolate + Ammonia + CO2 + NADH + H+ (R01221, EC 1.4.1.27). Catalysed by glycine cleavage system P protein (glycine dehydrogenase): gcvP; dihydrolipoyl dehydrogenase: lpdA; glycine cleavage system T protein (aminomethyltransferase): gcvT; glycine cleavage system H protein: gcvH (CP968_10425).

Further reactions
- Links Enzyme N6-(dihydrolipoyl)lysine + 2-Methylpropanoyl-CoA and [Dihydrolipoyllysine-residue (2-methylpropanoyl)transferase] S-(2-methylpropanoyl)dihydrolipoyllysine. 2-Methylpropanoyl-CoA + Enzyme N6-(dihydrolipoyl)lysine <=> CoA + [Dihydrolipoyllysine-residue (2-methylpropanoyl)transferase] S-(2-methylpropanoyl)dihydrolipoyllysine (R02662, EC 2.3.1.168). Catalysed by 2-oxoisovalerate dehydrogenase E2 component (dihydrolipoyl transacylase): CP968_16415, CP968_16495.
- Links Enzyme N6-(dihydrolipoyl)lysine + (S)-2-Methylbutanoyl-CoA and [Dihydrolipoyllysine-residue (2-methylpropanoyl)transferase] S-(2-methylbutanoyl)dihydrolipoyllysine. (S)-2-Methylbutanoyl-CoA + Enzyme N6-(dihydrolipoyl)lysine <=> CoA + [Dihydrolipoyllysine-residue (2-methylpropanoyl)transferase] S-(2-methylbutanoyl)dihydrolipoyllysine (R03174, EC 2.3.1.168). Catalysed by 2-oxoisovalerate dehydrogenase E2 component (dihydrolipoyl transacylase): CP968_16415, CP968_16495.
- Links Enzyme N6-(dihydrolipoyl)lysine + 3-Methylbutanoyl-CoA and [Dihydrolipoyllysine-residue (2-methylpropanoyl)transferase] S-(3-methylbutanoyl)dihydrolipoyllysine. 3-Methylbutanoyl-CoA + Enzyme N6-(dihydrolipoyl)lysine <=> CoA + [Dihydrolipoyllysine-residue (2-methylpropanoyl)transferase] S-(3-methylbutanoyl)dihydrolipoyllysine (R04097, EC 2.3.1.168). Catalysed by 2-oxoisovalerate dehydrogenase E2 component (dihydrolipoyl transacylase): CP968_16415, CP968_16495.
- 2-Oxoglutarate + Thiamin diphosphate => 3-Carboxy-1-hydroxypropyl-ThPP. 2-Oxoglutarate + Thiamin diphosphate <=> 3-Carboxy-1-hydroxypropyl-ThPP + CO2 (R00621, EC 1.2.4.2). Catalysed by multifunctional 2-oxoglutarate metabolism enzyme: CP968_11395.
- 3-Carboxy-1-hydroxypropyl-ThPP + Enzyme N6-(lipoyl)lysine <=> [Dihydrolipoyllysine-residue succinyltransferase] S-succinyldihydrolipoyllysine + Thiamin diphosphate (R03316, EC 1.2.4.2). Catalysed by multifunctional 2-oxoglutarate metabolism enzyme: CP968_11395.
- Links Thiamin diphosphate + 3-Methyl-2-oxobutanoic acid and 2-Methyl-1-hydroxypropyl-ThPP. 3-Methyl-2-oxobutanoic acid + Thiamin diphosphate <=> 2-Methyl-1-hydroxypropyl-ThPP + CO2 (R07599, EC 1.2.4.4). Catalysed by 2-oxoisovalerate dehydrogenase E1 component subunit alpha: pdhA (CP968_16425), pdhA (CP968_16505); 2-oxoisovalerate dehydrogenase E1 component subunit beta: CP968_16420, CP968_16500.
- Links 2-Methyl-1-hydroxypropyl-ThPP + Enzyme N6-(lipoyl)lysine and Thiamin diphosphate + [Dihydrolipoyllysine-residue (2-methylpropanoyl)transferase] S-(2-methylpropanoyl)dihydrolipoyllysine. 2-Methyl-1-hydroxypropyl-ThPP + Enzyme N6-(lipoyl)lysine <=> [Dihydrolipoyllysine-residue (2-methylpropanoyl)transferase] S-(2-methylpropanoyl)dihydrolipoyllysine + Thiamin diphosphate (R07600, EC 1.2.4.4). Catalysed by 2-oxoisovalerate dehydrogenase E1 component subunit alpha: pdhA; 2-oxoisovalerate dehydrogenase E1 component subunit beta: CP968_16420, CP968_16500.
- Links Thiamin diphosphate + 4-Methyl-2-oxopentanoate and 3-Methyl-1-hydroxybutyl-ThPP. 4-Methyl-2-oxopentanoate + Thiamin diphosphate <=> 3-Methyl-1-hydroxybutyl-ThPP + CO2 (R07601, EC 1.2.4.4). Catalysed by 2-oxoisovalerate dehydrogenase E1 component subunit alpha: pdhA; 2-oxoisovalerate dehydrogenase E1 component subunit beta: CP968_16420, CP968_16500.
- Links 3-Methyl-1-hydroxybutyl-ThPP + Enzyme N6-(lipoyl)lysine and Thiamin diphosphate + [Dihydrolipoyllysine-residue (2-methylpropanoyl)transferase] S-(3-methylbutanoyl)dihydrolipoyllysine. 3-Methyl-1-hydroxybutyl-ThPP + Enzyme N6-(lipoyl)lysine <=> [Dihydrolipoyllysine-residue (2-methylpropanoyl)transferase] S-(3-methylbutanoyl)dihydrolipoyllysine + Thiamin diphosphate (R07602, EC 1.2.4.4). Catalysed by 2-oxoisovalerate dehydrogenase E1 component subunit alpha: pdhA; 2-oxoisovalerate dehydrogenase E1 component subunit beta: CP968_16420, CP968_16500.
- Links Thiamin diphosphate + (S)-3-Methyl-2-oxopentanoic acid and 2-Methyl-1-hydroxybutyl-ThPP. (S)-3-Methyl-2-oxopentanoic acid + Thiamin diphosphate <=> 2-Methyl-1-hydroxybutyl-ThPP + CO2 (R07603, EC 1.2.4.4). Catalysed by 2-oxoisovalerate dehydrogenase E1 component subunit alpha: pdhA; 2-oxoisovalerate dehydrogenase E1 component subunit beta: CP968_16420, CP968_16500.
- Links 2-Methyl-1-hydroxybutyl-ThPP + Enzyme N6-(lipoyl)lysine and Thiamin diphosphate + [Dihydrolipoyllysine-residue (2-methylpropanoyl)transferase] S-(2-methylbutanoyl)dihydrolipoyllysine. 2-Methyl-1-hydroxybutyl-ThPP + Enzyme N6-(lipoyl)lysine <=> [Dihydrolipoyllysine-residue (2-methylpropanoyl)transferase] S-(2-methylbutanoyl)dihydrolipoyllysine + Thiamin diphosphate (R07604, EC 1.2.4.4). Catalysed by 2-oxoisovalerate dehydrogenase E1 component subunit alpha: pdhA; 2-oxoisovalerate dehydrogenase E1 component subunit beta: CP968_16420, CP968_16500.
- [Dihydrolipoyllysine-residue succinyltransferase] S-succinyldihydrolipoyllysine => Succinyl-CoA + Enzyme N6-(dihydrolipoyl)lysine. Succinyl-CoA + Enzyme N6-(dihydrolipoyl)lysine <=> CoA + [Dihydrolipoyllysine-residue succinyltransferase] S-succinyldihydrolipoyllysine (R02570, EC 2.3.1.61). Catalysed by multifunctional 2-oxoglutarate metabolism enzyme: CP968_11395.

Modules complete in this genome
- Glycine cleavage system (M00621)
- Pyruvate oxidation, pyruvate => acetyl-CoA (M00307)
- Lipoic acid biosynthesis, plants and bacteria, octanoyl-ACP => dihydrolipoyl-E2/H (M00881)
